Protein homeostasis > ubiquitin-proteasome system > ubiquitin-fold protein deconjugation > SUMO deconjugation > peptidase (DeSI)
Panicum hallii, MapMan bin assignment (PLAZA 5.0)

Identifier: 19.2.3.2.5
Parent bin: Protein homeostasis > ubiquitin-proteasome system > ubiquitin-fold protein deconjugation > SUMO deconjugation

Genes assigned to this bin (2):
- Pahal.1G443400
- Pahal.9G222900
